# LPERR08G12790 targets (part 2 of 2)

Organism: Leersia perrieri
Source: PlantRegMap
Method: promoter motif matches that lie in conserved elements or pass the FunTFBS conservation filter

Targets with a motif in a conserved element, continued:
LPERR02G23150, LPERR02G23160, LPERR02G23290, LPERR02G23320, LPERR02G23440, LPERR02G23560, LPERR02G23730, LPERR02G23860, LPERR02G24060, LPERR02G24140, LPERR02G24170, LPERR02G24180, LPERR02G24300, LPERR02G24330, LPERR02G24400, LPERR02G24540, LPERR02G24690, LPERR02G24730, LPERR02G24740, LPERR02G24910, LPERR02G25050, LPERR02G25150, LPERR02G25240, LPERR02G25320, LPERR02G25340,
LPERR02G25530, LPERR02G25660, LPERR02G25830, LPERR02G25960, LPERR02G25980, LPERR02G25990, LPERR02G26090, LPERR02G26110, LPERR02G26120, LPERR02G26260, LPERR02G26360, LPERR02G26480, LPERR02G26630, LPERR02G26700, LPERR02G26730, LPERR02G26860, LPERR02G26940, LPERR02G26950, LPERR02G27040, LPERR02G27210, LPERR02G27300, LPERR02G27320, LPERR02G27360, LPERR02G27450, LPERR02G27630,
LPERR02G27790, LPERR02G27800, LPERR02G27970, LPERR02G28180, LPERR02G28260, LPERR02G28280, LPERR02G28430, LPERR02G28670, LPERR02G28690, LPERR02G29010, LPERR02G29050, LPERR02G29220, LPERR02G29270, LPERR02G29280, LPERR02G29300, LPERR02G29320, LPERR02G29470, LPERR02G29480, LPERR02G29610, LPERR02G29780, LPERR02G29850, LPERR02G29930, LPERR02G29940, LPERR02G30080, LPERR02G30110,
LPERR02G30230, LPERR02G30270, LPERR02G30480, LPERR02G30520, LPERR02G30530, LPERR02G30550, LPERR02G30560, LPERR02G30570, LPERR02G30610, LPERR02G30630, LPERR02G30680, LPERR02G30740, LPERR02G30750, LPERR02G30870, LPERR02G30880, LPERR02G30920, LPERR02G30940, LPERR02G31060, LPERR02G31120, LPERR02G31300, LPERR02G31320, LPERR02G31410, LPERR02G31420, LPERR02G31590, LPERR02G31610,
LPERR02G31670, LPERR02G31690, LPERR02G31710, LPERR02G31840, LPERR02G31900, LPERR02G31920, LPERR03G00470, LPERR03G00530, LPERR03G00540, LPERR03G00770, LPERR03G00780, LPERR03G00880, LPERR03G00980, LPERR03G01070, LPERR03G01160, LPERR03G01400, LPERR03G01530, LPERR03G01580, LPERR03G01590, LPERR03G01680, LPERR03G01900, LPERR03G02020, LPERR03G02090, LPERR03G02190, LPERR03G02220,
LPERR03G02490, LPERR03G02590, LPERR03G02620, LPERR03G02670, LPERR03G02840, LPERR03G02930, LPERR03G03080, LPERR03G03100, LPERR03G03360, LPERR03G03370, LPERR03G03390, LPERR03G03400, LPERR03G03440, LPERR03G03720, LPERR03G03760, LPERR03G03840, LPERR03G03860, LPERR03G03900, LPERR03G04240, LPERR03G04270, LPERR03G04280, LPERR03G04320, LPERR03G04420, LPERR03G04460, LPERR03G04510,
LPERR03G04540, LPERR03G04680, LPERR03G05060, LPERR03G05080, LPERR03G05170, LPERR03G05700, LPERR03G05900, LPERR03G05980, LPERR03G06100, LPERR03G06380, LPERR03G06400, LPERR03G06530, LPERR03G06540, LPERR03G06550, LPERR03G06560, LPERR03G06600, LPERR03G06690, LPERR03G06750, LPERR03G06770, LPERR03G06810, LPERR03G06910, LPERR03G06930, LPERR03G06940, LPERR03G07010, LPERR03G07110,
LPERR03G07270, LPERR03G07420, LPERR03G07430, LPERR03G07590, LPERR03G07680, LPERR03G07690, LPERR03G07710, LPERR03G07740, LPERR03G07810, LPERR03G07910, LPERR03G08070, LPERR03G08120, LPERR03G08130, LPERR03G08140, LPERR03G08250, LPERR03G08330, LPERR03G08360, LPERR03G08460, LPERR03G08470, LPERR03G08520, LPERR03G08760, LPERR03G08810, LPERR03G08870, LPERR03G08880, LPERR03G08910,
LPERR03G08960, LPERR03G08980, LPERR03G09330, LPERR03G09340, LPERR03G09370, LPERR03G09440, LPERR03G09550, LPERR03G09600, LPERR03G09640, LPERR03G09650, LPERR03G09680, LPERR03G09730, LPERR03G09860, LPERR03G09880, LPERR03G09890, LPERR03G09950, LPERR03G10100, LPERR03G10110, LPERR03G10120, LPERR03G10160, LPERR03G10230, LPERR03G10300, LPERR03G10410, LPERR03G10450, LPERR03G10510,
LPERR03G10570, LPERR03G10620, LPERR03G10680, LPERR03G10690, LPERR03G10740, LPERR03G10760, LPERR03G10800, LPERR03G10930, LPERR03G11080, LPERR03G11090, LPERR03G11120, LPERR03G11170, LPERR03G11200, LPERR03G11360, LPERR03G11500, LPERR03G11600, LPERR03G11800, LPERR03G11820, LPERR03G11920, LPERR03G12010, LPERR03G12050, LPERR03G12150, LPERR03G12270, LPERR03G12520, LPERR03G12560,
LPERR03G12570, LPERR03G12610, LPERR03G12800, LPERR03G12870, LPERR03G13030, LPERR03G13040, LPERR03G13240, LPERR03G13310, LPERR03G13380, LPERR03G13390, LPERR03G13500, LPERR03G13640, LPERR03G13810, LPERR03G13900, LPERR03G13930, LPERR03G14190, LPERR03G14220, LPERR03G14440, LPERR03G14470, LPERR03G14560, LPERR03G14570, LPERR03G14800, LPERR03G14820, LPERR03G14910, LPERR03G15010,
LPERR03G15090, LPERR03G15150, LPERR03G15330, LPERR03G15400, LPERR03G15480, LPERR03G15550, LPERR03G15840, LPERR03G15860, LPERR03G15870, LPERR03G16010, LPERR03G16230, LPERR03G16610, LPERR03G16690, LPERR03G16920, LPERR03G16980, LPERR03G16990, LPERR03G17080, LPERR03G17300, LPERR03G17360, LPERR03G17400, LPERR03G17970, LPERR03G18050, LPERR03G18390, LPERR03G18630, LPERR03G18670,
LPERR03G19080, LPERR03G19390, LPERR03G19690, LPERR03G19750, LPERR03G19820, LPERR03G19890, LPERR03G19970, LPERR03G20030, LPERR03G20240, LPERR03G20370, LPERR03G21160, LPERR03G21180, LPERR03G21190, LPERR03G21220, LPERR03G21510, LPERR03G22180, LPERR03G22470, LPERR03G22500, LPERR03G22830, LPERR03G22850, LPERR03G23010, LPERR03G23050, LPERR03G23080, LPERR03G23130, LPERR03G23190,
LPERR03G23270, LPERR03G23420, LPERR03G23620, LPERR03G23670, LPERR03G23720, LPERR03G23740, LPERR03G23780, LPERR03G24630, LPERR03G24640, LPERR03G24730, LPERR03G24810, LPERR03G25240, LPERR03G25300, LPERR03G25450, LPERR03G25480, LPERR03G25490, LPERR03G25700, LPERR03G25740, LPERR03G25760, LPERR03G25790, LPERR03G25840, LPERR03G25860, LPERR03G25890, LPERR03G25900, LPERR03G25960,
LPERR03G25980, LPERR03G26070, LPERR03G26220, LPERR03G26310, LPERR03G26480, LPERR03G26590, LPERR03G26650, LPERR03G26900, LPERR03G26980, LPERR03G27510, LPERR03G27630, LPERR03G27730, LPERR03G27750, LPERR03G27760, LPERR03G27810, LPERR03G27860, LPERR03G27870, LPERR03G27880, LPERR03G27980, LPERR03G28010, LPERR03G28040, LPERR03G28110, LPERR03G28130, LPERR03G28220, LPERR03G28320,
LPERR03G28390, LPERR03G28680, LPERR03G28780, LPERR03G28790, LPERR03G28850, LPERR03G29030, LPERR03G29050, LPERR03G29120, LPERR03G29330, LPERR03G29410, LPERR03G29520, LPERR03G29730, LPERR03G29900, LPERR03G30150, LPERR03G30400, LPERR03G30510, LPERR03G30550, LPERR03G30830, LPERR03G30850, LPERR03G30860, LPERR03G30870, LPERR03G30950, LPERR03G31110, LPERR03G31210, LPERR03G31260,
LPERR03G31310, LPERR03G31640, LPERR03G31710, LPERR03G31870, LPERR03G31890, LPERR03G31980, LPERR03G32410, LPERR03G32550, LPERR03G32590, LPERR03G32710, LPERR03G32750, LPERR03G32760, LPERR03G32790, LPERR03G32870, LPERR03G32900, LPERR03G32910, LPERR03G32950, LPERR03G32970, LPERR03G32990, LPERR03G33180, LPERR03G33190, LPERR03G33290, LPERR03G33380, LPERR03G33390, LPERR03G33710,
LPERR03G33800, LPERR03G33880, LPERR03G33930, LPERR03G34020, LPERR03G34080, LPERR03G34120, LPERR03G34340, LPERR03G34750, LPERR03G34980, LPERR03G35020, LPERR03G35040, LPERR03G35150, LPERR03G35190, LPERR03G35210, LPERR03G35220, LPERR03G35230, LPERR03G35540, LPERR03G35580, LPERR03G35670, LPERR03G35680, LPERR03G35780, LPERR04G00280, LPERR04G00290, LPERR04G00450, LPERR04G00510,
LPERR04G00780, LPERR04G00820, LPERR04G01990, LPERR04G02480, LPERR04G02620, LPERR04G02970, LPERR04G03210, LPERR04G03380, LPERR04G03440, LPERR04G03610, LPERR04G03870, LPERR04G04040, LPERR04G04140, LPERR04G04450, LPERR04G04460, LPERR04G04810, LPERR04G04820, LPERR04G04990, LPERR04G05180, LPERR04G05750, LPERR04G05850, LPERR04G06350, LPERR04G06480, LPERR04G06530, LPERR04G06590,
LPERR04G06950, LPERR04G06970, LPERR04G07160, LPERR04G07180, LPERR04G07190, LPERR04G07200, LPERR04G07210, LPERR04G07330, LPERR04G07370, LPERR04G07550, LPERR04G07560, LPERR04G07640, LPERR04G07670, LPERR04G07880, LPERR04G08110, LPERR04G08250, LPERR04G08300, LPERR04G08340, LPERR04G08390, LPERR04G08430, LPERR04G08580, LPERR04G08630, LPERR04G08640, LPERR04G08870, LPERR04G09070,
LPERR04G09330, LPERR04G09930, LPERR04G09940, LPERR04G10100, LPERR04G10120, LPERR04G10220, LPERR04G10320, LPERR04G10350, LPERR04G10500, LPERR04G10600, LPERR04G10720, LPERR04G10730, LPERR04G10950, LPERR04G11040, LPERR04G11050, LPERR04G11220, LPERR04G11290, LPERR04G11420, LPERR04G11660, LPERR04G11670, LPERR04G11780, LPERR04G11850, LPERR04G11890, LPERR04G11970, LPERR04G12130,
LPERR04G12140, LPERR04G12220, LPERR04G12240, LPERR04G12330, LPERR04G12500, LPERR04G12510, LPERR04G12530, LPERR04G12570, LPERR04G12690, LPERR04G12700, LPERR04G12710, LPERR04G12850, LPERR04G12950, LPERR04G13010, LPERR04G13030, LPERR04G13060, LPERR04G13110, LPERR04G13320, LPERR04G13590, LPERR04G13860, LPERR04G13890, LPERR04G13950, LPERR04G14140, LPERR04G14360, LPERR04G14370,
LPERR04G14420, LPERR04G14480, LPERR04G14630, LPERR04G14770, LPERR04G14800, LPERR04G14810, LPERR04G14870, LPERR04G14880, LPERR04G15150, LPERR04G15180, LPERR04G15260, LPERR04G15450, LPERR04G15550, LPERR04G15660, LPERR04G15760, LPERR04G15900, LPERR04G16030, LPERR04G16060, LPERR04G16160, LPERR04G16190, LPERR04G16230, LPERR04G16320, LPERR04G16410, LPERR04G16710, LPERR04G16720,
LPERR04G16740, LPERR04G16890, LPERR04G16920, LPERR04G16960, LPERR04G16990, LPERR04G17030, LPERR04G17050, LPERR04G17110, LPERR04G17120, LPERR04G17300, LPERR04G17540, LPERR04G17570, LPERR04G17580, LPERR04G17680, LPERR04G17770, LPERR04G17780, LPERR04G17810, LPERR04G17910, LPERR04G17960, LPERR04G17970, LPERR04G18010, LPERR04G18080, LPERR04G18320, LPERR04G18390, LPERR04G18500,
LPERR04G18620, LPERR04G18630, LPERR04G18810, LPERR04G18870, LPERR04G19160, LPERR04G19180, LPERR04G19210, LPERR04G19230, LPERR04G19310, LPERR04G19420, LPERR04G19500, LPERR04G19560, LPERR04G19670, LPERR04G19710, LPERR04G19950, LPERR04G19970, LPERR04G20050, LPERR04G20470, LPERR04G20660, LPERR04G20670, LPERR04G20860, LPERR04G20910, LPERR04G21100, LPERR04G21230, LPERR04G21520,
LPERR04G21530, LPERR04G21700, LPERR04G22390, LPERR04G22410, LPERR04G22450, LPERR04G22560, LPERR04G22660, LPERR04G22820, LPERR04G22850, LPERR04G23130, LPERR04G23160, LPERR04G23250, LPERR04G23330, LPERR04G23580, LPERR04G23590, LPERR04G23750, LPERR04G23840, LPERR04G23850, LPERR04G24000, LPERR04G24020, LPERR04G24180, LPERR04G24280, LPERR04G24400, LPERR04G24420, LPERR04G24500,
LPERR04G24590, LPERR04G24620, LPERR04G24680, LPERR04G24700, LPERR04G24880, LPERR04G25000, LPERR04G25140, LPERR04G25190, LPERR04G25360, LPERR04G25380, LPERR04G25450, LPERR04G25570, LPERR04G25780, LPERR04G26180, LPERR04G26200, LPERR04G26390, LPERR05G00130, LPERR05G00170, LPERR05G00180, LPERR05G00210, LPERR05G00440, LPERR05G00650, LPERR05G00700, LPERR05G00950, LPERR05G01010,
LPERR05G01020, LPERR05G01340, LPERR05G01350, LPERR05G01390, LPERR05G01400, LPERR05G01410, LPERR05G01510, LPERR05G01670, LPERR05G01750, LPERR05G01800, LPERR05G01870, LPERR05G01890, LPERR05G01980, LPERR05G02030, LPERR05G02240, LPERR05G02660, LPERR05G02830, LPERR05G02860, LPERR05G03090, LPERR05G03170, LPERR05G03180, LPERR05G03230, LPERR05G03450, LPERR05G03540, LPERR05G03610,
LPERR05G03790, LPERR05G03900, LPERR05G03920, LPERR05G03970, LPERR05G04000, LPERR05G04050, LPERR05G04140, LPERR05G04190, LPERR05G04500, LPERR05G04510, LPERR05G04630, LPERR05G04690, LPERR05G04840, LPERR05G04850, LPERR05G04940, LPERR05G05220, LPERR05G05400, LPERR05G05640, LPERR05G05710, LPERR05G06230, LPERR05G06300, LPERR05G06320, LPERR05G06540, LPERR05G06580, LPERR05G06730,
LPERR05G07120, LPERR05G07720, LPERR05G07840, LPERR05G07890, LPERR05G08070, LPERR05G08150, LPERR05G08160, LPERR05G08170, LPERR05G08250, LPERR05G08520, LPERR05G08600, LPERR05G08710, LPERR05G08720, LPERR05G09390, LPERR05G09710, LPERR05G10000, LPERR05G10020, LPERR05G10030, LPERR05G10120, LPERR05G10260, LPERR05G10280, LPERR05G10290, LPERR05G10400, LPERR05G10460, LPERR05G10510,
LPERR05G11330, LPERR05G11420, LPERR05G11440, LPERR05G11510, LPERR05G11520, LPERR05G11570, LPERR05G11990, LPERR05G12070, LPERR05G12150, LPERR05G12180, LPERR05G12230, LPERR05G12260, LPERR05G12340, LPERR05G12560, LPERR05G12590, LPERR05G12660, LPERR05G12670, LPERR05G12770, LPERR05G12980, LPERR05G13000, LPERR05G13020, LPERR05G13070, LPERR05G13080, LPERR05G13310, LPERR05G13560,
LPERR05G13730, LPERR05G13820, LPERR05G13880, LPERR05G14060, LPERR05G14160, LPERR05G14290, LPERR05G14320, LPERR05G14430, LPERR05G14760, LPERR05G14810, LPERR05G14980, LPERR05G15120, LPERR05G15140, LPERR05G15180, LPERR05G15250, LPERR05G15900, LPERR05G15970, LPERR05G16310, LPERR05G16460, LPERR05G16870, LPERR05G16880, LPERR05G16950, LPERR05G17080, LPERR05G17260, LPERR05G17710,
LPERR05G17720, LPERR05G17740, LPERR05G17750, LPERR05G17980, LPERR05G18210, LPERR05G18450, LPERR05G18460, LPERR05G18740, LPERR05G18910, LPERR05G18970, LPERR05G19020, LPERR05G19180, LPERR05G19260, LPERR05G19560, LPERR05G19600, LPERR05G19760, LPERR05G20090, LPERR05G20100, LPERR05G20130, LPERR05G20310, LPERR05G20330, LPERR05G20480, LPERR05G20490, LPERR05G20580, LPERR05G20660,
LPERR05G20980, LPERR05G21000, LPERR05G21060, LPERR05G21090, LPERR05G21110, LPERR05G21120, LPERR05G21180, LPERR05G21470, LPERR05G21480, LPERR05G21520, LPERR05G21620, LPERR05G21650, LPERR05G21720, LPERR05G21730, LPERR05G21740, LPERR05G21780, LPERR05G21910, LPERR05G22130, LPERR05G22150, LPERR05G22210, LPERR05G22280, LPERR05G22310, LPERR05G22500, LPERR05G22800, LPERR05G22920,
LPERR05G22960, LPERR05G23560, LPERR05G23610, LPERR05G23860, LPERR06G00020, LPERR06G00040, LPERR06G00090, LPERR06G00150, LPERR06G00510, LPERR06G00540, LPERR06G00650, LPERR06G00700, LPERR06G00780, LPERR06G00870, LPERR06G00900, LPERR06G01000, LPERR06G01050, LPERR06G01220, LPERR06G01380, LPERR06G01440, LPERR06G01450, LPERR06G01500, LPERR06G01530, LPERR06G01640, LPERR06G01710,
LPERR06G01750, LPERR06G01760, LPERR06G02310, LPERR06G02430, LPERR06G02480, LPERR06G02700, LPERR06G03170, LPERR06G03230, LPERR06G03240, LPERR06G03510, LPERR06G03530, LPERR06G03580, LPERR06G03600, LPERR06G03660, LPERR06G03680, LPERR06G03770, LPERR06G03920, LPERR06G04100, LPERR06G04110, LPERR06G04250, LPERR06G04270, LPERR06G04280, LPERR06G04340, LPERR06G04430, LPERR06G04510,
LPERR06G04640, LPERR06G04760, LPERR06G04790, LPERR06G05000, LPERR06G05080, LPERR06G05170, LPERR06G05260, LPERR06G05270, LPERR06G05760, LPERR06G05800, LPERR06G06060, LPERR06G06090, LPERR06G06240, LPERR06G06390, LPERR06G06400, LPERR06G06550, LPERR06G06570, LPERR06G06870, LPERR06G06950, LPERR06G06970, LPERR06G07060, LPERR06G07130, LPERR06G07340, LPERR06G07440, LPERR06G07510,
LPERR06G07800, LPERR06G08200, LPERR06G08210, LPERR06G08220, LPERR06G08250, LPERR06G08290, LPERR06G08350, LPERR06G08820, LPERR06G08890, LPERR06G09030, LPERR06G09320, LPERR06G09500, LPERR06G09560, LPERR06G09820, LPERR06G10170, LPERR06G10210, LPERR06G10490, LPERR06G10860, LPERR06G10870, LPERR06G11080, LPERR06G11420, LPERR06G11430, LPERR06G11580, LPERR06G11600, LPERR06G12200,
LPERR06G12600, LPERR06G12710, LPERR06G12750, LPERR06G12980, LPERR06G13000, LPERR06G13040, LPERR06G13130, LPERR06G13170, LPERR06G13480, LPERR06G13490, LPERR06G13600, LPERR06G13930, LPERR06G14450, LPERR06G14560, LPERR06G14620, LPERR06G14720, LPERR06G14730, LPERR06G15040, LPERR06G15050, LPERR06G15720, LPERR06G16280, LPERR06G16320, LPERR06G16490, LPERR06G16710, LPERR06G16720,
LPERR06G16760, LPERR06G16810, LPERR06G16920, LPERR06G16970, LPERR06G17060, LPERR06G17190, LPERR06G17330, LPERR06G17500, LPERR06G17530, LPERR06G17600, LPERR06G17610, LPERR06G17850, LPERR06G17940, LPERR06G18230, LPERR06G18240, LPERR06G18640, LPERR06G18810, LPERR06G18960, LPERR06G19020, LPERR06G19080, LPERR06G19310, LPERR06G19400, LPERR06G19510, LPERR06G19520, LPERR06G19620,
LPERR06G19730, LPERR06G19910, LPERR06G20190, LPERR06G20260, LPERR06G20290, LPERR06G20540, LPERR06G20680, LPERR06G20800, LPERR06G20960, LPERR06G20990, LPERR06G21000, LPERR06G21050, LPERR06G21060, LPERR06G21230, LPERR06G21460, LPERR06G21640, LPERR06G21650, LPERR06G21850, LPERR06G22000, LPERR06G22010, LPERR06G22250, LPERR06G22260, LPERR06G22350, LPERR06G22510, LPERR06G22520,
LPERR06G22570, LPERR06G22590, LPERR06G22600, LPERR06G22670, LPERR06G22740, LPERR06G22810, LPERR06G22830, LPERR06G22860, LPERR06G22950, LPERR06G23130, LPERR06G23340, LPERR06G23370, LPERR06G23440, LPERR06G23470, LPERR06G23720, LPERR06G23840, LPERR07G00250, LPERR07G00510, LPERR07G00810, LPERR07G00840, LPERR07G00880, LPERR07G01590, LPERR07G01640, LPERR07G02180, LPERR07G02620,
LPERR07G02700, LPERR07G03050, LPERR07G03060, LPERR07G03110, LPERR07G03120, LPERR07G03230, LPERR07G03240, LPERR07G03410, LPERR07G03520, LPERR07G03540, LPERR07G03650, LPERR07G03660, LPERR07G03680, LPERR07G03770, LPERR07G03780, LPERR07G03920, LPERR07G04260, LPERR07G04280, LPERR07G04390, LPERR07G04430, LPERR07G04440, LPERR07G04590, LPERR07G04750, LPERR07G04790, LPERR07G04890,
LPERR07G04910, LPERR07G05010, LPERR07G05070, LPERR07G05400, LPERR07G05530, LPERR07G05760, LPERR07G05920, LPERR07G06030, LPERR07G06050, LPERR07G06180, LPERR07G06420, LPERR07G06580, LPERR07G06630, LPERR07G06640, LPERR07G06690, LPERR07G06700, LPERR07G06710, LPERR07G06720, LPERR07G06760, LPERR07G07040, LPERR07G07090, LPERR07G07290, LPERR07G07380, LPERR07G07510, LPERR07G07570,
LPERR07G07890, LPERR07G07980, LPERR07G08190, LPERR07G08490, LPERR07G08840, LPERR07G09180, LPERR07G09190, LPERR07G09430, LPERR07G09480, LPERR07G09750, LPERR07G09930, LPERR07G10220, LPERR07G10870, LPERR07G10990, LPERR07G11020, LPERR07G11630, LPERR07G11650, LPERR07G11740, LPERR07G11830, LPERR07G11900, LPERR07G12370, LPERR07G12530, LPERR07G12630, LPERR07G13160, LPERR07G13170,
LPERR07G13480, LPERR07G13620, LPERR07G14030, LPERR07G14050, LPERR07G15580, LPERR07G15590, LPERR07G15940, LPERR07G15950, LPERR07G15990, LPERR07G16140, LPERR07G16220, LPERR07G16250, LPERR07G16470, LPERR07G16520, LPERR07G16530, LPERR07G16540, LPERR07G16710, LPERR07G16880, LPERR07G17530, LPERR07G17720, LPERR07G17920, LPERR07G17970, LPERR07G18080, LPERR07G18120, LPERR07G18300,
LPERR07G18410, LPERR07G18470, LPERR07G18520, LPERR07G18590, LPERR07G18630, LPERR07G18730, LPERR07G18850, LPERR07G18860, LPERR07G18940, LPERR07G19070, LPERR07G19100, LPERR07G19130, LPERR07G19270, LPERR07G19460, LPERR07G19610, LPERR07G19620, LPERR07G19660, LPERR07G19670, LPERR07G19710, LPERR07G19930, LPERR07G19940, LPERR07G20040, LPERR07G20090, LPERR07G20470, LPERR07G20570,
LPERR07G21040, LPERR07G21270, LPERR07G21290, LPERR07G21300, LPERR07G21770, LPERR07G21780, LPERR07G21960, LPERR07G21970, LPERR07G21990, LPERR07G22030, LPERR07G22080, LPERR07G22470, LPERR07G22520, LPERR07G22560, LPERR07G22590, LPERR07G22620, LPERR07G22630, LPERR07G22660, LPERR07G22680, LPERR07G22850, LPERR07G23000, LPERR07G23270, LPERR07G23350, LPERR07G23530, LPERR07G23600,
LPERR07G23800, LPERR07G23820, LPERR07G23890, LPERR07G24020, LPERR07G24090, LPERR07G24170, LPERR08G00250, LPERR08G00430, LPERR08G00830, LPERR08G00990, LPERR08G01000, LPERR08G01140, LPERR08G01260, LPERR08G01300, LPERR08G01350, LPERR08G01450, LPERR08G01510, LPERR08G01520, LPERR08G01600, LPERR08G01680, LPERR08G01750, LPERR08G01790, LPERR08G02060, LPERR08G02160, LPERR08G02510,
LPERR08G02590, LPERR08G02650, LPERR08G02790, LPERR08G02820, LPERR08G03010, LPERR08G03030, LPERR08G03180, LPERR08G03220, LPERR08G03320, LPERR08G03430, LPERR08G03470, LPERR08G03590, LPERR08G03630, LPERR08G03760, LPERR08G03800, LPERR08G03940, LPERR08G04080, LPERR08G04090, LPERR08G04430, LPERR08G04450, LPERR08G04590, LPERR08G04940, LPERR08G04950, LPERR08G05000, LPERR08G05010,
LPERR08G05040, LPERR08G05060, LPERR08G05660, LPERR08G05700, LPERR08G05720, LPERR08G05800, LPERR08G05940, LPERR08G05980, LPERR08G06290, LPERR08G06440, LPERR08G06480, LPERR08G06500, LPERR08G06510, LPERR08G06550, LPERR08G06840, LPERR08G06960, LPERR08G07020, LPERR08G07490, LPERR08G07500, LPERR08G07530, LPERR08G07670, LPERR08G07690, LPERR08G07730, LPERR08G07780, LPERR08G07980,
LPERR08G08060, LPERR08G08100, LPERR08G08220, LPERR08G08430, LPERR08G08560, LPERR08G08640, LPERR08G08860, LPERR08G08950, LPERR08G08990, LPERR08G09040, LPERR08G09200, LPERR08G09260, LPERR08G09390, LPERR08G09500, LPERR08G09760, LPERR08G10090, LPERR08G10190, LPERR08G10470, LPERR08G10650, LPERR08G10820, LPERR08G11290, LPERR08G11480, LPERR08G11520, LPERR08G11560, LPERR08G11660,
LPERR08G11720, LPERR08G11980, LPERR08G12050, LPERR08G12300, LPERR08G12630, LPERR08G12680, LPERR08G12720, LPERR08G12750, LPERR08G12830, LPERR08G12880, LPERR08G13050, LPERR08G13350, LPERR08G13360, LPERR08G13390, LPERR08G13550, LPERR08G13620, LPERR08G13680, LPERR08G13690, LPERR08G13990, LPERR08G14010, LPERR08G14220, LPERR08G14520, LPERR08G14530, LPERR08G14540, LPERR08G14580,
LPERR08G14620, LPERR08G14670, LPERR08G14730, LPERR08G15030, LPERR08G15050, LPERR08G15100, LPERR08G15230, LPERR08G15250, LPERR08G15330, LPERR08G15390, LPERR08G15570, LPERR08G15610, LPERR08G15620, LPERR08G15650, LPERR08G15820, LPERR08G15830, LPERR08G16050, LPERR08G16090, LPERR08G16260, LPERR08G16280, LPERR08G16300, LPERR08G16310, LPERR08G16640, LPERR08G16680, LPERR08G16990,
LPERR08G17000, LPERR08G17040, LPERR08G17050, LPERR08G17100, LPERR08G17130, LPERR08G17250, LPERR08G17310, LPERR08G17350, LPERR08G17470, LPERR08G17530, LPERR08G17540, LPERR08G17570, LPERR08G17580, LPERR08G17610, LPERR08G17660, LPERR08G18180, LPERR08G18260, LPERR08G18300, LPERR08G18380, LPERR08G18500, LPERR08G18510, LPERR08G18560, LPERR08G18630, LPERR08G18910, LPERR08G18960,
LPERR08G19160, LPERR08G19250, LPERR08G19260, LPERR08G19360, LPERR08G19570, LPERR08G19590, LPERR08G19610, LPERR08G19620, LPERR08G19630, LPERR08G19710, LPERR08G19910, LPERR08G20120, LPERR08G20350, LPERR08G20420, LPERR08G20450, LPERR08G20620, LPERR08G20640, LPERR08G20710, LPERR08G20740, LPERR09G00020, LPERR09G00060, LPERR09G00070, LPERR09G00090, LPERR09G00280, LPERR09G00510,
LPERR09G00560, LPERR09G00610, LPERR09G00720, LPERR09G00790, LPERR09G00810, LPERR09G00850, LPERR09G00860, LPERR09G01020, LPERR09G01120, LPERR09G01520, LPERR09G01820, LPERR09G02300, LPERR09G02720, LPERR09G02970, LPERR09G03040, LPERR09G03090, LPERR09G03180, LPERR09G03480, LPERR09G03850, LPERR09G04990, LPERR09G05000, LPERR09G05060, LPERR09G05100, LPERR09G05120, LPERR09G05650,
LPERR09G05780, LPERR09G05920, LPERR09G06060, LPERR09G06070, LPERR09G06110, LPERR09G06210, LPERR09G06670, LPERR09G06730, LPERR09G06930, LPERR09G06950, LPERR09G07000, LPERR09G07010, LPERR09G07080, LPERR09G07210, LPERR09G07220, LPERR09G07480, LPERR09G07550, LPERR09G07610, LPERR09G07620, LPERR09G07630, LPERR09G07860, LPERR09G07900, LPERR09G08010, LPERR09G08040, LPERR09G08570,
LPERR09G08820, LPERR09G08990, LPERR09G09040, LPERR09G09070, LPERR09G09110, LPERR09G09130, LPERR09G09420, LPERR09G09480, LPERR09G09520, LPERR09G09580, LPERR09G09770, LPERR09G09990, LPERR09G10130, LPERR09G10250, LPERR09G10380, LPERR09G10640, LPERR09G10700, LPERR09G10720, LPERR09G10730, LPERR09G10770, LPERR09G10790, LPERR09G11000, LPERR09G11010, LPERR09G11310, LPERR09G11340,
LPERR09G11390, LPERR09G11430, LPERR09G11500, LPERR09G11590, LPERR09G11600, LPERR09G12050, LPERR09G12070, LPERR09G12090, LPERR09G12380, LPERR09G12560, LPERR09G12590, LPERR09G12650, LPERR09G13000, LPERR09G13080, LPERR09G13200, LPERR09G13210, LPERR09G13220, LPERR09G13350, LPERR09G13650, LPERR09G13810, LPERR09G13820, LPERR09G13950, LPERR09G13970, LPERR09G14140, LPERR09G14150,
LPERR09G14160, LPERR09G14390, LPERR09G14880, LPERR09G15000, LPERR09G15160, LPERR09G15210, LPERR09G15220, LPERR09G15260, LPERR09G15360, LPERR09G15480, LPERR09G15490, LPERR09G16040, LPERR09G16060, LPERR09G16100, LPERR09G16150, LPERR09G16160, LPERR09G16470, LPERR10G00160, LPERR10G00200, LPERR10G00690, LPERR10G01740, LPERR10G02100, LPERR10G02150, LPERR10G02930, LPERR10G03020,
LPERR10G03070, LPERR10G03250, LPERR10G03340, LPERR10G03820, LPERR10G04270, LPERR10G04420, LPERR10G04570, LPERR10G05380, LPERR10G05650, LPERR10G05660, LPERR10G06430, LPERR10G06540, LPERR10G06700, LPERR10G06790, LPERR10G06820, LPERR10G06830, LPERR10G07150, LPERR10G08030, LPERR10G08390, LPERR10G08440, LPERR10G08820, LPERR10G09020, LPERR10G09070, LPERR10G09100, LPERR10G09240,
LPERR10G09270, LPERR10G09420, LPERR10G10030, LPERR10G10060, LPERR10G10670, LPERR10G10680, LPERR10G11030, LPERR10G11090, LPERR10G11230, LPERR10G11350, LPERR10G11430, LPERR10G11530, LPERR10G11550, LPERR10G11560, LPERR10G11780, LPERR10G12050, LPERR10G12070, LPERR10G12210, LPERR10G12320, LPERR10G12510, LPERR10G12670, LPERR10G13030, LPERR10G13140, LPERR10G13460, LPERR10G13510,
LPERR10G13550, LPERR10G13640, LPERR10G13670, LPERR10G13690, LPERR10G13740, LPERR10G13980, LPERR10G14090, LPERR10G14190, LPERR10G14320, LPERR10G14370, LPERR10G14420, LPERR10G14440, LPERR10G14490, LPERR10G14580, LPERR10G14630, LPERR10G14690, LPERR10G14700, LPERR10G14760, LPERR10G14830, LPERR10G14840, LPERR10G14870, LPERR10G14890, LPERR10G15060, LPERR10G15100, LPERR10G15250,
LPERR10G15290, LPERR10G15330, LPERR10G15350, LPERR10G15370, LPERR10G15460, LPERR10G15480, LPERR10G15710, LPERR11G00430, LPERR11G00530, LPERR11G01240, LPERR11G01430, LPERR11G01620, LPERR11G01920, LPERR11G01930, LPERR11G01950, LPERR11G01960, LPERR11G02100, LPERR11G02410, LPERR11G02600, LPERR11G02630, LPERR11G02770, LPERR11G02910, LPERR11G02990, LPERR11G03110, LPERR11G03360,
LPERR11G03870, LPERR11G03950, LPERR11G04100, LPERR11G04110, LPERR11G04120, LPERR11G04300, LPERR11G04610, LPERR11G04740, LPERR11G05130, LPERR11G05310, LPERR11G05860, LPERR11G06360, LPERR11G07000, LPERR11G07170, LPERR11G07470, LPERR11G07790, LPERR11G08000, LPERR11G08170, LPERR11G08530, LPERR11G08620, LPERR11G08750, LPERR11G09220, LPERR11G09420, LPERR11G10050, LPERR11G10160,
LPERR11G10270, LPERR11G10530, LPERR11G10560, LPERR11G10810, LPERR11G10850, LPERR11G10860, LPERR11G12050, LPERR11G12140, LPERR11G12200, LPERR11G12400, LPERR11G12740, LPERR11G12820, LPERR11G12830, LPERR11G13610, LPERR11G13630, LPERR11G13820, LPERR11G14480, LPERR11G14620, LPERR11G15070, LPERR11G15090, LPERR11G15420, LPERR11G15580, LPERR11G15770, LPERR11G16010, LPERR11G16100,
LPERR11G16150, LPERR11G16410, LPERR11G16420, LPERR11G17090, LPERR11G17380, LPERR11G18180, LPERR11G18190, LPERR11G18440, LPERR11G18570, LPERR11G18680, LPERR11G19150, LPERR11G19360, LPERR11G20240, LPERR11G20410, LPERR12G00030, LPERR12G00080, LPERR12G00140, LPERR12G00640, LPERR12G00660, LPERR12G01370, LPERR12G01600, LPERR12G02000, LPERR12G02010, LPERR12G02050, LPERR12G02060,
LPERR12G02380, LPERR12G02510, LPERR12G02540, LPERR12G02750, LPERR12G02760, LPERR12G02930, LPERR12G02970, LPERR12G03050, LPERR12G03180, LPERR12G03220, LPERR12G03340, LPERR12G03510, LPERR12G03710, LPERR12G03790, LPERR12G03810, LPERR12G03820, LPERR12G03850, LPERR12G03950, LPERR12G04220, LPERR12G04450, LPERR12G04470, LPERR12G04480, LPERR12G04490, LPERR12G04780, LPERR12G04920,
LPERR12G04980, LPERR12G04990, LPERR12G05130, LPERR12G05200, LPERR12G05210, LPERR12G05300, LPERR12G05410, LPERR12G06310, LPERR12G06370, LPERR12G06990, LPERR12G07380, LPERR12G07610, LPERR12G07750, LPERR12G08030, LPERR12G08160, LPERR12G08200, LPERR12G08290, LPERR12G08340, LPERR12G08360, LPERR12G08920, LPERR12G08980, LPERR12G09490, LPERR12G09790, LPERR12G09810, LPERR12G09900,
LPERR12G09930, LPERR12G10190, LPERR12G10290, LPERR12G10600, LPERR12G10810, LPERR12G10820, LPERR12G11010, LPERR12G11090, LPERR12G11110, LPERR12G11150, LPERR12G11170, LPERR12G11180, LPERR12G11430, LPERR12G11480, LPERR12G11680, LPERR12G11690, LPERR12G11760, LPERR12G11780, LPERR12G11850, LPERR12G11860, LPERR12G11870, LPERR12G11900, LPERR12G12010, LPERR12G12090, LPERR12G12100,
LPERR12G12680, LPERR12G12890, LPERR12G12950, LPERR12G13120, LPERR12G13170, LPERR12G13380, LPERR12G13630, LPERR12G13920, LPERR12G13930, LPERR12G14010, LPERR12G14260, LPERR12G14330, LPERR12G14600, LPERR12G14760, LPERR12G14800, LPERR12G14940, LPERR12G14960, LPERR12G15210, LPERR12G15250, LPERR12G15320, LPERR12G15370, LPERR12G15470, LPERR12G15560, LPERR12G15850, LPERR12G15940,
LPERR12G16120, LPERR12G16150, LPERR12G16490, LPERR12G16580, LPERR12G16820, LPERR12G16970, LPERR12G17120, LSM4, MCM7, MENG, MLO, PSD2, PURA, RBCS, TOP6A
